2126346.6 (emmamglass/ProbioticsAndWomensHealth): Biosynthesis of unsaturated fatty acids
Organism: Peterkaempfera bronchialis
5 reactions and 24 genes.
The model file names no subsystems; reactions are grouped by the subsystem or pathway that their identifiers have in BiGG, VMH, KEGG or MetaCyc, so a group may be only a fragment of its pathway.
Gene identifiers with a prefix, such as stri:C7M71_026875, appear to be sequence matches in KEGG and can belong to other species.

- 3-Oxostearoyl-CoA + NADPH + H+ ⇌ 3-Hydroxystearoyl-CoA + NADP in the cytosol. rxn07573 (EC 1.1.1.-), encoded by stri:C7M71_026875 or obj:EIO64_13305 or stri:C7M71_002485 or svu:B1H20_09650 or hqi:H9L05_06265 or mmar:MODMU_1763 or stri:C7M71_009410 or stri:C7M71_004240 or pmad:BAY61_15975 or stri:C7M71_024255 or are:AL755_08950 or stri:C7M71_030260 or dwd:DSCW_59060 or stri:C7M71_004060 or pleo:OHA_1_00426 or sbh:SBI_02687 or dwd:DSCW_59070 or sma:SAVERM_2370 or wfu:AXE80_01330 or pof:GS400_12555 or src:M271_07635 or stri:C7M71_024160.
- (6Z,9Z,12Z,15Z,18Z,21Z)-3-Hydroxytetracosahexa-6,9,12,15,18,21- enoyl-CoA ⇌ H2O + (2E,6Z,9Z,12Z,15Z,18Z,21Z)-Tetracosahepta-2,6,9,12,15,18,21-enoyl- CoA in the cytosol. rxn07725 (EC 4.2.1.-), encoded by rhh:E0Z06_08640.
- (2E,6Z,9Z,12Z,15Z,18Z,21Z)-Tetracosahepta-2,6,9,12,15,18,21-enoyl- CoA + FADH2 → (6Z,9Z,12Z,15Z,18Z,21Z)-Tetracosahexaenoyl-CoA + FAD in the cytosol. rxn07724 (EC 1.3.3.6), encoded by cdo:CDOO_09020.
- (6Z,9Z,12Z,15Z,18Z)-3-Hydroxytetracosapenta-6,9,12,15,18-enoyl-CoA ⇌ H2O + (2E,6Z,9Z,12Z,15Z,18Z)-Tetracosahexa-2,6,9,12,15,18-enoyl-CoA in the cytosol. rxn07741 (EC 4.2.1.-), encoded by rhh:E0Z06_08640.
- (2E,6Z,9Z,12Z,15Z,18Z)-Tetracosahexa-2,6,9,12,15,18-enoyl-CoA + FADH2 → (6Z,9Z,12Z,15Z,18Z)-Tetracosapentaenoyl-CoA + FAD in the cytosol. rxn07740 (EC 1.3.3.6), encoded by cdo:CDOO_09020.

Genes: stri:C7M71_026875, obj:EIO64_13305, stri:C7M71_002485, svu:B1H20_09650, hqi:H9L05_06265, mmar:MODMU_1763, stri:C7M71_009410, stri:C7M71_004240, pmad:BAY61_15975, stri:C7M71_024255, are:AL755_08950, stri:C7M71_030260, dwd:DSCW_59060, stri:C7M71_004060, pleo:OHA_1_00426, sbh:SBI_02687, dwd:DSCW_59070, sma:SAVERM_2370, wfu:AXE80_01330, pof:GS400_12555, src:M271_07635, stri:C7M71_024160, cdo:CDOO_09020, rhh:E0Z06_08640